Organism: Pan troglodytes

Receptors in cell-cell communication lists:
1. DCC: listed by ConnectomeDB2025; inferred from the human pair; PMID 29503192
2. LRP6: listed by ConnectomeDB2025; inferred from the human pair; PMID 19857465

Ligand: DRAXIN